Organism: Rubrivivax gelatinosus IL144. Proteins placed by automatic annotation (unreviewed entries).

Sub-pathway: UDP from UMP (UMPK route)
Step 1 of 1: UMP kinase (EC 2.7.4.22). Genes: pyrH (RGE_27370, I0HST9)
  UMP + ATP = UDP + ADP [RHEA:24400]

Sub-pathway: CTP from UDP
Step 2 of 2: CTP synthase (glutamine hydrolyzing) (EC 6.3.4.2). Genes: pyrG (RGE_15020, I0HPA6)
  UTP + L-glutamine + ATP + H2O = CTP + L-glutamate + ADP + phosphate + 2 H(+) [RHEA:26426]
  UTP + NH4(+) + ATP = CTP + ADP + phosphate + 2 H(+) [RHEA:16597]
  L-glutamine + H2O = L-glutamate + NH4(+) [RHEA:15889]

Pathway: CTP biosynthesis via de novo pathway (pyrimidine metabolism) in Rubrivivax gelatinosus IL144.
